# Sphingolipid metabolism - Enterococcus hirae
KEGG pathway ehr00600
Organism: Enterococcus hirae (Prokaryotes > Bacteria > Bacilli > Enterococcus)
The steps and any description are KEGG's general ones. This genome's genes are matched to them by orthology.
Class: Metabolism > Lipid metabolism

Reactions
  Digalactosylceramide => Galactosylceramide. Digalactosylceramide + H2O <=> Galactosylceramide + D-Galactose (R04019, EC 3.2.1.22). Catalysed by alpha-galactosidase: EHR_10870.
  Lactosylceramide => Glucosylceramide. Lactosylceramide + H2O <=> Glucosylceramide + D-Galactose (R03355, EC 3.2.1.23). Catalysed by beta-galactosidase: EHR_10875.
  Gangliotriaosylceramide-II3 sulfate => Lactosylceramide sulfate. Gangliotriaosylceramide-II3 sulfate + H2O <=> Lactosylceramide sulfate + N-Acetyl-D-galactosamine (R12963, EC 3.2.1.52). Catalysed by hexosaminidase: EHR_10495, EHR_13275.
  Globoside => alpha-D-Galactosyl-(1->4)-beta-D-galactosyl-(1->4)-beta-D-glucosyl-(1<->1)-ceramide. alpha-D-Galactosyl-(1->4)-beta-D-galactosyl-(1->4)-beta-D-glucosyl-(1<->1)-ceramide + N-Acetyl-D-galactosamine <=> Globoside + H2O (R04184, EC 3.2.1.52). Catalysed by hexosaminidase: EHR_10495, EHR_13275.
  alpha-D-Galactosyl-(1->4)-beta-D-galactosyl-(1->4)-beta-D-glucosyl-(1<->1)-ceramide => Lactosylceramide. alpha-D-Galactosyl-(1->4)-beta-D-galactosyl-(1->4)-beta-D-glucosyl-(1<->1)-ceramide + H2O <=> D-Galactose + Lactosylceramide (R03618, EC 3.2.1.22). Catalysed by alpha-galactosidase: EHR_10870.
  N-Acetyl-D-galactosaminyl-(N-acetylneuraminyl)-D-galactosyl-D-glucosylceramide => GM3. N-Acetyl-D-galactosaminyl-(N-acetylneuraminyl)-D-galactosyl-D-glucosylceramide + H2O <=> GM3 + N-Acetyl-D-galactosamine (R04586, EC 3.2.1.52). Catalysed by hexosaminidase: EHR_10495, EHR_13275.
  GA2 => Lactosylceramide. GA2 + H2O <=> Lactosylceramide + N-Acetyl-D-galactosamine (R03492, EC 3.2.1.52). Catalysed by hexosaminidase: EHR_10495, EHR_13275.
